One subsystem of EMBL GEMs Treponema bryantii NK4A124, a genome-scale metabolic model of Treponema bryantii NK4A124: 85 reactions and 32 genes.
The model file names no subsystems; reactions are grouped by the subsystem or pathway that their identifiers have in BiGG, VMH, KEGG or MetaCyc, so a group may be only a fragment of its pathway.

reaction | equation | compartment | EC | gene rule | PMID
1,2 diacylglycerol transport via flipping (periplasm to cytoplasm, n-C16:1) | 1,2-Diacyl-sn-glycerol (dihexadec-9-enoyl, n-C16:1) [periplasm] => 1,2-Diacyl-sn-glycerol (dihexadec-9-enoyl, n-C16:1) [cytosol] | several | - | - | -
2-Acyl-sn-glycero-3-phosphatidate (n-C14:1) transporter via facilitated diffusion (periplasm) | 2-tetradec-7-enoyl-sn-glycerol 3-phosphate [periplasm] => 2-tetradec-7-enoyl-sn-glycerol 3-phosphate [cytosol] | several | - | - | -
2-Acyl-sn-glycero-3-phosphoethanolamine (n-C12:0) transporter via facilitated diffusion (periplasm) | 2-Acyl-sn-glycero-3-phosphoethanolamine (n-C12:0) [periplasm] => 2-Acyl-sn-glycero-3-phosphoethanolamine (n-C12:0) [cytosol] | several | - | - | -
2-Acyl-sn-glycero-3-phosphoethanolamine (n-C14:0) transporter via facilitated diffusion (periplasm) | 2-Acyl-sn-glycero-3-phosphoethanolamine (n-C14:0) [periplasm] => 2-Acyl-sn-glycero-3-phosphoethanolamine (n-C14:0) [cytosol] | several | - | - | -
2-Acyl-sn-glycero-3-phosphoethanolamine (n-C14:1) transporter via facilitated diffusion (periplasm) | 2-Acyl-sn-glycero-3-phosphoethanolamine (n-C14:1) [periplasm] => 2-Acyl-sn-glycero-3-phosphoethanolamine (n-C14:1) [cytosol] | several | - | - | -
2-Acyl-sn-glycero-3-phosphoethanolamine (n-C16:0) transporter via facilitated diffusion (periplasm) | 2-Acyl-sn-glycero-3-phosphoethanolamine (n-C16:0) [periplasm] => 2-Acyl-sn-glycero-3-phosphoethanolamine (n-C16:0) [cytosol] | several | - | - | -
2-Acyl-sn-glycero-3-phosphoethanolamine (n-C16:1) transporter via facilitated diffusion (periplasm) | 2-Acyl-sn-glycero-3-phosphoethanolamine (n-C16:1) [periplasm] => 2-Acyl-sn-glycero-3-phosphoethanolamine (n-C16:1) [cytosol] | several | - | - | -
2-Acyl-sn-glycero-3-phosphoethanolamine (n-C18:0) transporter via facilitated diffusion (periplasm) | 2-Acyl-sn-glycero-3-phosphoethanolamine (n-C18:0) [periplasm] => 2-Acyl-sn-glycero-3-phosphoethanolamine (n-C18:0) [cytosol] | several | - | - | -
2-Acyl-sn-glycero-3-phosphoethanolamine (n-C18:1) transporter via facilitated diffusion (periplasm) | 2-Acyl-sn-glycero-3-phosphoethanolamine (n-C18:1) [periplasm] => 2-Acyl-sn-glycero-3-phosphoethanolamine (n-C18:1) [cytosol] | several | - | - | -
2-Acyl-sn-glycero-3-phosphoglycerol (n-C12:0) transporter via facilitated diffusion (periplasm) | 2-Acyl-sn-glycero-3-phosphoglycerol (n-C12:0) [periplasm] => 2-Acyl-sn-glycero-3-phosphoglycerol (n-C12:0) [cytosol] | several | - | - | -
2-Acyl-sn-glycero-3-phosphoglycerol (n-C14:0) transporter via facilitated diffusion (periplasm) | 2-Acyl-sn-glycero-3-phosphoglycerol (n-C14:0) [periplasm] => 2-Acyl-sn-glycero-3-phosphoglycerol (n-C14:0) [cytosol] | several | - | - | -
2-Acyl-sn-glycero-3-phosphoglycerol (n-C14:1) transporter via facilitated diffusion (periplasm) | 2-Acyl-sn-glycero-3-phosphoglycerol (n-C14:1) [periplasm] => 2-Acyl-sn-glycero-3-phosphoglycerol (n-C14:1) [cytosol] | several | - | - | -
2-Acyl-sn-glycero-3-phosphoglycerol (n-C16:0) transporter via facilitated diffusion (periplasm) | 2-Acyl-sn-glycero-3-phosphoglycerol (n-C16:0) [periplasm] => 2-Acyl-sn-glycero-3-phosphoglycerol (n-C16:0) [cytosol] | several | - | - | -
2-Acyl-sn-glycero-3-phosphoglycerol (n-C16:1) transporter via facilitated diffusion (periplasm) | 2-Acyl-sn-glycero-3-phosphoglycerol (n-C16:1) [periplasm] => 2-Acyl-sn-glycero-3-phosphoglycerol (n-C16:1) [cytosol] | several | - | - | -
2-Acyl-sn-glycero-3-phosphoglycerol (n-C18:0) transporter via facilitated diffusion (periplasm) | 2-Acyl-sn-glycero-3-phosphoglycerol (n-C18:0) [periplasm] => 2-Acyl-sn-glycero-3-phosphoglycerol (n-C18:0) [cytosol] | several | - | - | -
2-Acyl-sn-glycero-3-phosphoglycerol (n-C18:1) transporter via facilitated diffusion (periplasm) | 2-Acyl-sn-glycero-3-phosphoglycerol (n-C18:1) [periplasm] => 2-Acyl-sn-glycero-3-phosphoglycerol (n-C18:1) [cytosol] | several | - | - | -
3OXOADPt LPAREN pp RPAREN | H+ [periplasm] + 3-Oxoadipate [periplasm] <=> H+ [cytosol] + 3-Oxoadipate [cytosol] | several | - | - | -
4-hydroxy-L-threonine transport | H+ [periplasm] + 4-Hydroxy-L-threonine [periplasm] <=> 4-Hydroxy-L-threonine [cytosol] + H+ [cytosol] | several | - | - | -
Adenine transport via proton symport (reversible) (periplasm) | Adenine [periplasm] + H+ [periplasm] <=> Adenine [cytosol] + H+ [cytosol] | several | - | WP_022931403.1 | -
D-alanyl-D-alanine (DalaDala) transport via ABC system (periplasm) | ATP [cytosol] + H2O [cytosol] + D-Alanyl-D-alanine [periplasm] => ADP [cytosol] + D-Alanyl-D-alanine [cytosol] + H+ [cytosol] + Phosphate [cytosol] | several | - | - | -
L-arginine transport via ABC system (periplasm) | ATP [cytosol] + H2O [cytosol] + L-Arginine [periplasm] => ADP [cytosol] + L-Arginine [cytosol] + H+ [cytosol] + Phosphate [cytosol] | several | 3.6.3.21 | WP_022933405.1 and WP_022933406.1 | -
L-asparate transport via proton symport (3 H) (periplasm) | L-Aspartate [periplasm] + 3 H+ [periplasm] => L-Aspartate [cytosol] + 3 H+ [cytosol] | several | - | WP_022933270.1 | -
Butanol transport via proton symport (periplasm) | H+ [periplasm] + Butanol [periplasm] <=> H+ [cytosol] + Butanol [cytosol] | several | - | - | -
Cellobiose transport via PEPPyr PTS | Phosphoenolpyruvate [cytosol] + Cellobiose [extracellular space] => Pyruvate [cytosol] + 6pgg c [cytosol] | several | - | - | -
CO2 transporter via diffusion (periplasm) | CO2 [periplasm] <=> CO2 [cytosol] | several | - | none (spontaneous) | -
D-alanine transport in via proton symport (periplasm) | D-Alanine [periplasm] + H+ [periplasm] => D-Alanine [cytosol] + H+ [cytosol] | several | - | - | -
Ethanol reversible transport via diffusion (periplasm) | Ethanol [periplasm] <=> Ethanol [cytosol] | several | - | none (spontaneous) | -
Fatty-acid--CoA ligase (isovalerate transport via vectoral Co-A coupling) | ATP [cytosol] + Coenzyme A [cytosol] + H+ [periplasm] + 3-Methylbutanoic acid [periplasm] => AMP [cytosol] + H+ [cytosol] + Diphosphate [cytosol] + Isovaleryl-CoA [cytosol] | several | - | - | -
Iron (III) transport via ABC system (GTP) (periplasm) | GTP [cytosol] + H2O [cytosol] + Fe3+ [periplasm] => Fe3+ [cytosol] + GDP [cytosol] + H+ [cytosol] + Phosphate [cytosol] | several | - | - | -
Fumarate transport via proton symport (3 H) (periplasm) | Fumarate [periplasm] + 3 H+ [periplasm] => Fumarate [cytosol] + 3 H+ [cytosol] | several | - | WP_022933270.1 | -
Succinate:fumarate antiporter (periplasm) | Succinate [cytosol] + Fumarate [periplasm] <=> Fumarate [cytosol] + Succinate [periplasm] | several | - | WP_022933270.1 | -
Succintate transport via proton symport (3 H) (periplasm) | 3 H+ [periplasm] + Succinate [periplasm] => 3 H+ [cytosol] + Succinate [cytosol] | several | - | WP_022933270.1 | -
D-galactose transport via ABC system (periplasm) | ATP [cytosol] + H2O [cytosol] + D-Galactose [periplasm] => ADP [cytosol] + D-Galactose [cytosol] + H+ [cytosol] + Phosphate [cytosol] | several | 3.6.3.17 | (WP_022931754.1 and WP_022931755.1 and WP_022931756.1) or (WP_022931754.1 and WP_022931755.1 and WP_027726905.1) or (WP_022933161.1 and WP_022933164.1 and WP_022933165.1 and WP_027727181.1) | -
D-glucose transport via ABC system (periplasm) | ATP [cytosol] + H2O [cytosol] + D-Glucose [periplasm] => ADP [cytosol] + D-Glucose [cytosol] + H+ [cytosol] + Phosphate [cytosol] | several | 3.6.3.17 | (WP_022931754.1 and WP_022931755.1 and WP_022931756.1) or (WP_022931754.1 and WP_022931755.1 and WP_027726905.1) | -
Glycerol transport via channel (periplasm) | Glycerol [cytosol] <=> Glycerol [periplasm] | several | - | none (spontaneous) | -
Guanine transport in via proton symport (periplasm) | Guanine [periplasm] + H+ [periplasm] => Guanine [cytosol] + H+ [cytosol] | several | - | WP_022931403.1 | -
H2O transport via diffusion (periplasm) | H2O [periplasm] <=> H2O [cytosol] | several | - | none (spontaneous) | -
Hydrogen transport diffusion (periplasm) | H2 [periplasm] <=> H2 [cytosol] | several | - | none (spontaneous) | -
Hexanoate transport via proton symport, reversible (periplasm) | H+ [periplasm] + Hexanoate (n-C6:0) [periplasm] <=> H+ [cytosol] + Hexanoate (n-C6:0) [cytosol] | several | - | - | -
Hypoxanthine transport in via proton symport (periplasm) | H+ [periplasm] + Hypoxanthine [periplasm] => H+ [cytosol] + Hypoxanthine [cytosol] | several | - | WP_022931403.1 | -
L-isoleucine transport via ABC system (periplasm) | ATP [cytosol] + H2O [cytosol] + L-Isoleucine [periplasm] => ADP [cytosol] + H+ [cytosol] + L-Isoleucine [cytosol] + Phosphate [cytosol] | several | - | - | -
Indole transport via proton symport, irreversible (periplasm) | H+ [cytosol] + Indole [cytosol] => H+ [periplasm] + Indole [periplasm] | several | - | WP_022931660.1 | -
L-lysine transport via ABC system (periplasm) | ATP [cytosol] + H2O [cytosol] + L-Lysine [periplasm] => ADP [cytosol] + H+ [cytosol] + L-Lysine [cytosol] + Phosphate [cytosol] | several | 3.6.3.21 | WP_022933405.1 and WP_022933406.1 | -
Malate transport via proton symport (3 H) (periplasm) | 3 H+ [periplasm] + L-Malate [periplasm] => 3 H+ [cytosol] + L-Malate [cytosol] | several | - | WP_022933270.1 | -
Melibiose transport in via symport (periplasm) | H+ [periplasm] + Melibiose [periplasm] => H+ [cytosol] + Melibiose [cytosol] | several | - | WP_022931396.1 | -
Methanol reversible transport via diffusion (periplasm) | Methanol [periplasm] <=> Methanol [cytosol] | several | - | none (spontaneous) | -
L-methionine transport via ABC system (periplasm) | ATP [cytosol] + H2O [cytosol] + L-Methionine [periplasm] => ADP [cytosol] + H+ [cytosol] + L-Methionine [cytosol] + Phosphate [cytosol] | several | - | (WP_022932030.1 and WP_022932031.1) or (WP_022931247.1 and WP_022932030.1 and WP_022932031.1) | -
Nitrogen exchange, diffusion (periplasm) | Nitrogen [periplasm] <=> Nitrogen [cytosol] | several | - | - | -
Oxalate:Formate antiporter (periplasm) | Formate [cytosol] + Oxalate [periplasm] <=> Oxalate [cytosol] + Formate [periplasm] | several | - | WP_022930961.1 | -
Phosphatidate transport via ABC system (n-C14:1, periplasm) | ATP [cytosol] + H2O [cytosol] + 1,2-ditetradec-7-enoyl-sn-glycerol 3-phosphate [cytosol] => ADP [cytosol] + H+ [cytosol] + Phosphate [cytosol] + 1,2-ditetradec-7-enoyl-sn-glycerol 3-phosphate [periplasm] | several | - | WP_022931239.1 or WP_022932857.1 or WP_022933344.1 | -
Phosphatidate transport via ABC system (n-C16:1, periplasm) | ATP [cytosol] + H2O [cytosol] + 1,2-dihexadec-9-enoyl-sn-glycerol 3-phosphate [cytosol] => ADP [cytosol] + H+ [cytosol] + Phosphate [cytosol] + 1,2-dihexadec-9-enoyl-sn-glycerol 3-phosphate [periplasm] | several | - | WP_022931239.1 or WP_022932857.1 or WP_022933344.1 | -
Phosphatidylethanolamine transport via ABC system (n-C12:0, periplasm) | ATP [cytosol] + H2O [cytosol] + Phosphatidylethanolamine (didodecanoyl, n-C12:0) [cytosol] => ADP [cytosol] + H+ [cytosol] + Phosphate [cytosol] + Phosphatidylethanolamine (didodecanoyl, n-C12:0) [periplasm] | several | - | WP_022931239.1 or WP_022932857.1 or WP_022933344.1 | -
Phosphatidylethanolamine transport via ABC system (n-C14:0, periplasm) | ATP [cytosol] + H2O [cytosol] + Phosphatidylethanolamine (ditetradecanoyl, n-C14:0) [cytosol] => ADP [cytosol] + H+ [cytosol] + Phosphate [cytosol] + Phosphatidylethanolamine (ditetradecanoyl, n-C14:0) [periplasm] | several | - | WP_022931239.1 or WP_022932857.1 or WP_022933344.1 | -
Phosphatidylethanolamine transport via ABC system (n-C14:1, periplasm) | ATP [cytosol] + H2O [cytosol] + Phosphatidylethanolamine (ditetradec-7-enoyl, n-C14:1) [cytosol] => ADP [cytosol] + H+ [cytosol] + Phosphate [cytosol] + Phosphatidylethanolamine (ditetradec-7-enoyl, n-C14:1) [periplasm] | several | - | WP_022931239.1 or WP_022932857.1 or WP_022933344.1 | -
Phosphatidylethanolamine transport via ABC system (n-C16:0, periplasm) | ATP [cytosol] + H2O [cytosol] + Phosphatidylethanolamine (dihexadecanoyl, n-C16:0) [cytosol] => ADP [cytosol] + H+ [cytosol] + Phosphate [cytosol] + Phosphatidylethanolamine (dihexadecanoyl, n-C16:0) [periplasm] | several | - | WP_022931239.1 or WP_022932857.1 or WP_022933344.1 | -
Phosphatidylethanolamine transport via ABC system (n-C16:1, periplasm) | ATP [cytosol] + H2O [cytosol] + Phosphatidylethanolamine (dihexadec-9enoyl, n-C16:1) [cytosol] => ADP [cytosol] + H+ [cytosol] + Phosphate [cytosol] + Phosphatidylethanolamine (dihexadec-9enoyl, n-C16:1) [periplasm] | several | - | WP_022931239.1 or WP_022932857.1 or WP_022933344.1 | -
Phosphatidylethanolamine transport via ABC system (n-C18:0, periplasm) | ATP [cytosol] + H2O [cytosol] + Phosphatidylethanolamine (dioctadecanoyl, n-C18:0) [cytosol] => ADP [cytosol] + H+ [cytosol] + Phosphate [cytosol] + Phosphatidylethanolamine (dioctadecanoyl, n-C18:0) [periplasm] | several | - | WP_022931239.1 or WP_022932857.1 or WP_022933344.1 | -
Phosphatidylethanolamine transport via ABC system (n-C18:1, periplasm) | ATP [cytosol] + H2O [cytosol] + Phosphatidylethanolamine (dioctadec-11-enoyl, n-C18:1) [cytosol] => ADP [cytosol] + H+ [cytosol] + Phosphate [cytosol] + Phosphatidylethanolamine (dioctadec-11-enoyl, n-C18:1) [periplasm] | several | - | WP_022931239.1 or WP_022932857.1 or WP_022933344.1 | -
Phosphatidylglycerol transport via ABC system (n-C12:0, periplasm) | ATP [cytosol] + H2O [cytosol] + Phosphatidylglycerol (didodecanoyl, n-C12:0) [cytosol] => ADP [cytosol] + H+ [cytosol] + Phosphate [cytosol] + Phosphatidylglycerol (didodecanoyl, n-C12:0) [periplasm] | several | - | WP_022931239.1 or WP_022932857.1 or WP_022933344.1 | -
Phosphatidylglycerol transport via ABC system (n-C14:0, periplasm) | ATP [cytosol] + H2O [cytosol] + Phosphatidylglycerol (ditetradecanoyl, n-C14:0) [cytosol] => ADP [cytosol] + H+ [cytosol] + Phosphate [cytosol] + Phosphatidylglycerol (ditetradecanoyl, n-C14:0) [periplasm] | several | - | WP_022931239.1 or WP_022932857.1 or WP_022933344.1 | -
Phosphatidylglycerol transport via ABC system (n-C14:1, periplasm) | ATP [cytosol] + H2O [cytosol] + Phosphatidylglycerol (ditetradec-7-enoyl, n-C14:1) [cytosol] => ADP [cytosol] + H+ [cytosol] + Phosphate [cytosol] + Phosphatidylglycerol (ditetradec-7-enoyl, n-C14:1) [periplasm] | several | - | WP_022931239.1 or WP_022932857.1 or WP_022933344.1 | -
Phosphatidylglycerol transport via ABC system (n-C16:0, periplasm) | ATP [cytosol] + H2O [cytosol] + Phosphatidylglycerol (dihexadecanoyl, n-C16:0) [cytosol] => ADP [cytosol] + H+ [cytosol] + Phosphate [cytosol] + Phosphatidylglycerol (dihexadecanoyl, n-C16:0) [periplasm] | several | - | WP_022931239.1 or WP_022932857.1 or WP_022933344.1 | -
Phosphatidylglycerol transport via ABC system (n-C16:1, periplasm) | ATP [cytosol] + H2O [cytosol] + Phosphatidylglycerol (dihexadec-9-enoyl, n-C16:1) [cytosol] => ADP [cytosol] + H+ [cytosol] + Phosphate [cytosol] + Phosphatidylglycerol (dihexadec-9-enoyl, n-C16:1) [periplasm] | several | - | WP_022931239.1 or WP_022932857.1 or WP_022933344.1 | -
Phosphatidylglycerol transport via ABC system (n-C18:0, periplasm) | ATP [cytosol] + H2O [cytosol] + Phosphatidylglycerol (dioctadecanoyl, n-C18:0) [cytosol] => ADP [cytosol] + H+ [cytosol] + Phosphate [cytosol] + Phosphatidylglycerol (dioctadecanoyl, n-C18:0) [periplasm] | several | - | WP_022931239.1 or WP_022932857.1 or WP_022933344.1 | -
Phosphatidylglycerol transport via ABC system (n-C18:1, periplasm) | ATP [cytosol] + H2O [cytosol] + Phosphatidylglycerol (dioctadec-11-enoyl, n-C18:1) [cytosol] => ADP [cytosol] + H+ [cytosol] + Phosphate [cytosol] + Phosphatidylglycerol (dioctadec-11-enoyl, n-C18:1) [periplasm] | several | - | WP_022931239.1 or WP_022932857.1 or WP_022933344.1 | -
Phosphatidylglycerophosphate transport via ABC system (n-C12:0, periplasm) | ATP [cytosol] + H2O [cytosol] + Phosphatidylglycerophosphate (didodecanoyl, n-C12:0) [cytosol] => ADP [cytosol] + H+ [cytosol] + Phosphate [cytosol] + Phosphatidylglycerophosphate (didodecanoyl, n-C12:0) [periplasm] | several | - | WP_022931239.1 or WP_022932857.1 or WP_022933344.1 | -
Phosphatidylglycerophosphate transport via ABC system (n-C14:0, periplasm) | ATP [cytosol] + H2O [cytosol] + Phosphatidylglycerophosphate (ditetradecanoyl, n-C14:0) [cytosol] => ADP [cytosol] + H+ [cytosol] + Phosphate [cytosol] + Phosphatidylglycerophosphate (ditetradecanoyl, n-C14:0) [periplasm] | several | - | WP_022931239.1 or WP_022932857.1 or WP_022933344.1 | -
Phosphatidylglycerophosphate transport via ABC system (n-C16:0, periplasm) | ATP [cytosol] + H2O [cytosol] + Phosphatidylglycerophosphate (dihexadecanoyl, n-C16:0) [cytosol] => ADP [cytosol] + H+ [cytosol] + Phosphate [cytosol] + Phosphatidylglycerophosphate (dihexadecanoyl, n-C16:0) [periplasm] | several | - | WP_022931239.1 or WP_022932857.1 or WP_022933344.1 | -
Phosphatidylglycerophosphate transport via ABC system (n-C16:1, periplasm) | ATP [cytosol] + H2O [cytosol] + Phosphatidylglycerophosphate (dihexadec-9-enoyl, n-C16:1) [cytosol] => ADP [cytosol] + H+ [cytosol] + Phosphate [cytosol] + Phosphatidylglycerophosphate (dihexadec-9-enoyl, n-C16:1) [periplasm] | several | - | WP_022931239.1 or WP_022932857.1 or WP_022933344.1 | -
Phosphatidylglycerophosphate transport via ABC system (n-C18:0, periplasm) | ATP [cytosol] + H2O [cytosol] + Phosphatidylglycerophosphate (dioctadecanoyl, n-C18:0) [cytosol] => ADP [cytosol] + H+ [cytosol] + Phosphate [cytosol] + Phosphatidylglycerophosphate (dioctadecanoyl, n-C18:0) [periplasm] | several | - | WP_022931239.1 or WP_022932857.1 or WP_022933344.1 | -
Phosphatidylglycerophosphate transport via ABC system (n-C18:1, periplasm) | ATP [cytosol] + H2O [cytosol] + Phosphatidylglycerophosphate (dioctadec-11-enoyl, n-C18:1) [cytosol] => ADP [cytosol] + H+ [cytosol] + Phosphate [cytosol] + Phosphatidylglycerophosphate (dioctadec-11-enoyl, n-C18:1) [periplasm] | several | - | WP_022931239.1 or WP_022932857.1 or WP_022933344.1 | -
Phosphate transport in via three Na+ symporter (periplasm) | 3 Sodium [periplasm] + Phosphate [periplasm] => 3 Sodium [cytosol] + Phosphate [cytosol] | several | - | WP_022932908.1 | -
Na+/Propionate symporter (periplasm) | Sodium [periplasm] + Propionate (n-C3:0) [periplasm] => Sodium [cytosol] + Propionate (n-C3:0) [cytosol] | several | - | WP_022931310.1 | -
L-proline reversible transport via proton symport (periplasm) | H+ [periplasm] + L-Proline [periplasm] <=> H+ [cytosol] + L-Proline [cytosol] | several | - | - | -
Na+/Proline-L symporter (periplasm) | Sodium [periplasm] + L-Proline [periplasm] => Sodium [cytosol] + L-Proline [cytosol] | several | - | WP_022931310.1 | -
Putrescine transport via ABC system (periplasm) | ATP [cytosol] + H2O [cytosol] + Putrescine [periplasm] => ADP [cytosol] + H+ [cytosol] + Phosphate [cytosol] + Putrescine [cytosol] | several | 3.6.3.31 | WP_022931191.1 | -
D-ribose transport via ABC system (periplasm) | ATP [cytosol] + H2O [cytosol] + D-Ribose [periplasm] => ADP [cytosol] + H+ [cytosol] + Phosphate [cytosol] + D-Ribose [cytosol] | several | 3.6.3.17 | WP_022932435.1 or (WP_022933161.1 and WP_022933165.1 and WP_027727181.1) or (WP_022933161.1 and WP_022933164.1 and WP_022933165.1 and WP_027727181.1) or (WP_022933164.1 and WP_022933165.1 and WP_022933167.1 and WP_027727181.1) | -
Salmochelin S4 transport via ABC system periplasm | ATP [cytosol] + H2O [cytosol] + Salmochelin-S4 [cytosol] => ADP [cytosol] + H+ [cytosol] + Phosphate [cytosol] + Salmochelin-S4 [periplasm] | several | - | WP_022932006.1 or WP_027726996.1 | -
D Tartrate facilitated transport periplasm | D-tartrate [periplasm] <=> D-tartrate [cytosol] | several | - | - | -
D-tartrate transport via proton symport (3 H) (periplasm) | 3 H+ [periplasm] + D-tartrate [periplasm] => 3 H+ [cytosol] + D-tartrate [cytosol] | several | - | WP_022933270.1 | -
UHBZ1t LPAREN pp RPAREN | H+ [periplasm] + 4-Hydroxybenzoate [periplasm] <=> 4-Hydroxybenzoate [cytosol] + H+ [cytosol] | several | - | - | -
D-xylose transport via ABC system (periplasm) | ATP [cytosol] + H2O [cytosol] + D-Xylose [periplasm] => ADP [cytosol] + H+ [cytosol] + Phosphate [cytosol] + D-Xylose [cytosol] | several | - | WP_022932563.1 and WP_022932564.1 and WP_022932565.1 | -
L-xylulose transport in via proton symport (periplasm) | H+ [periplasm] + L-Xylulose [periplasm] => H+ [cytosol] + L-Xylulose [cytosol] | several | - | - | -
D-arabinose transport via ABC system (periplasm) | ATP [cytosol] + H2O [cytosol] + D Arabinose [periplasm] => ADP [cytosol] + H+ [cytosol] + Phosphate [cytosol] + D Arabinose [cytosol] | several | - | - | -
D-arabinose transport via proton antiport (periplasm) | H+ [periplasm] + D Arabinose [cytosol] => H+ [cytosol] + D Arabinose [periplasm] | several | - | WP_081647541.1 | -

Genes: WP_022931403.1, WP_022933405.1, WP_022933406.1, WP_022933270.1, WP_081647541.1, WP_022931754.1, WP_022931755.1, WP_022931756.1, WP_027726905.1, WP_022933161.1, WP_022933164.1, WP_022933165.1, WP_027727181.1, WP_022931660.1, WP_022931396.1, WP_022932030.1, WP_022932031.1, WP_022931247.1, WP_022930961.1, WP_022931239.1, WP_022932857.1, WP_022933344.1, WP_022932908.1, WP_022931310.1, WP_022931191.1, WP_022932435.1, WP_022933167.1, WP_022932006.1, WP_027726996.1, WP_022932563.1, WP_022932564.1, WP_022932565.1

Subsystem: Transport, Inner Membrane